Amino acid metabolism > degradation > proline
Anthoceros agrestis, MapMan bin assignment (PLAZA 5.0)

Identifier: 4.2.3
Parent bin: Amino acid metabolism > degradation
Child terms with annotated genes: Amino acid metabolism > degradation > proline > delta-1-pyrroline-5-carboxylate dehydrogenase (1)

Amino acid metabolism > degradation > proline > delta-1-pyrroline-5-carboxylate dehydrogenase (1):
AagrBONN_evm.TU.Sc2ySwM_228.5522
